Organism: Nitratidesulfovibrio vulgaris Hildenborough, genome GCF_000195755.1 (Thermodesulfobacteriota); 8 of 12 orthologous groups of one pathway present.

- RlmE, 23S rRNA U2552 (ribose-2'-O)-methylase RlmE/FtsJ (COG0293; EC 2.1.1.166): DVU_RS10650 (WP_010939535.1, 204 aa)
- RlmH, 23S rRNA pseudoU1915 N3-methylase RlmH (COG1576; EC 2.1.1.177): DVU_RS05910 (WP_010938550.1, 156 aa)
- RlmK, 23S rRNA G2069 N7-methylase RlmK or C1962 C5-methylase RlmI (COG1092; EC 2.1.1.264): DVU_RS02390 (WP_010937801.1, 398 aa)
- RlmM, 23S rRNA C2498 (ribose-2'-O)-methylase RlmM (COG2933; EC 2.1.1.186): DVU_RS14450 (WP_010940332.1, 303 aa)
- RlmN, 23S rRNA A2503 and tRNA A37 adenine C2-methylase RlmN (COG0820; EC 2.1.1.192): DVU_RS13615 (WP_010940164.1, 364 aa)
- RlhA, 23S rRNA C2501 and tRNA U34 5'-hydroxylation protein RlhA/YrrN/YrrO (COG0826): DVU_RS03110 (WP_010937957.1, 408 aa), DVU_RS15580 (WP_010940570.1, 658 aa)
- RluA, 23S rRNA- or tRNA-specific pseudouridine synthase RluA (COG0564; EC 5.4.99.28;EC 5.4.99.29): DVU_RS04840 (WP_010938323.1, 541 aa), DVU_RS12540 (WP_010939947.1, 400 aa), DVU_RS15000 (WP_010940449.1, 390 aa)
- YhaM, 23S rRNA maturation 3'-5' exoribonuclease YhaM (COG3481): DVU_RS10105 (WP_010939418.1, 345 aa), DVU_RS14875 (WP_010940423.1, 286 aa)
Not found in this genome: RlmF (COG3129), RlmJ (COG2961), RlmL (COG0116), MrnC (COG1939)

Pathway or system: 23S rRNA modification.
